Urea degradation in Metarhizium rileyi

Class: Nitrogen metabolism. Proteins placed by automatic annotation (unreviewed entries).

Sub-pathway: CO(2) and NH(3) from urea (urease route)
Step 1 of 1: urease (EC 3.5.1.5). Genes: NOR_01777 (A0A167I0D3)
  urea + 2 H2O + H(+) = hydrogencarbonate + 2 NH4(+) [RHEA:20557]
